Pathway: Nucleotide excision repair - Demequina sediminis
KEGG pathway dss03420
Organism: Demequina sediminis (Prokaryotes > Bacteria > Actinomycetota > Demequina)
Derived from the reference map by orthology, which does not show that the pathway is active here.
Only part of this genome's gene assignments is listed here.
Class: Genetic Information Processing > Replication and repair

[Genes]
- GCM25873_01790: hypothetical protein [K01972; EC 6.5.1.2]
- GCM25873_27120: hypothetical protein [K03657; EC 5.6.2.4]
- uvrA (GCM25873_09450): excinuclease ABC subunit A [K03701]
- uvrB (GCM25873_09490): excinuclease ABC subunit B [K03702]
- uvrC (GCM25873_09440): excinuclease ABC subunit C [K03703]
- mfd (GCM25873_16740): transcription-repair coupling factor (superfamily II helicase) [K03723; EC 5.6.2.4]
